D-xylose degradation in Tolypocladium paradoxum

Class: Carbohydrate metabolism. Proteins placed by automatic annotation (unreviewed entries).

Other members. Genes: TPAR_04000 (A0A2S4L029)
